Sulfate assimilation in Cettia cetti

Class: Sulfur metabolism. Proteins placed by automatic annotation (unreviewed entries).

Other members. Genes: Papss2 (CETCET_R05313, A0A7L3QJH9), Papss1 (CETCET_R00687, A0A7L3QSB1)
